Organism: Idiomarina xiamenensis 10-D-4. Proteins placed by automatic annotation (unreviewed entries).

Sub-pathway: D-glyceraldehyde 3-phosphate and glycerone phosphate from D-glucose
Step 2 of 4: glucose-6-phosphate isomerase (EC 5.3.1.9). Genes: pgi (A10D4_10144, K2KWV0)
  alpha-D-glucose 6-phosphate = beta-D-fructose 6-phosphate [RHEA:11816]
Step 3 of 4: 6-phosphofructokinase (EC 2.7.1.11). Genes: A10D4_11961 (K2KCJ2)
  beta-D-fructose 6-phosphate + ATP = beta-D-fructose 1,6-bisphosphate + ADP + H(+) [RHEA:16109]
Step 4 of 4: fructose-bisphosphate aldolase (EC 4.1.2.13). Genes: A10D4_00350 (K2LCA8)
  beta-D-fructose 1,6-bisphosphate = D-glyceraldehyde 3-phosphate + dihydroxyacetone phosphate [RHEA:14729]

Sub-pathway: D-glyceraldehyde 3-phosphate from glycerone phosphate
Step 1 of 1: triose-phosphate isomerase (EC 5.3.1.1). Genes: tpiA (A10D4_13096, K2JUX7)
  D-glyceraldehyde 3-phosphate = dihydroxyacetone phosphate [RHEA:18585]

Sub-pathway: pyruvate from D-glyceraldehyde 3-phosphate
Step 2 of 5: phosphoglycerate kinase (EC 2.7.2.3). Genes: pgk (A10D4_00345, K2KY54)
  (2R)-3-phosphoglycerate + ATP = (2R)-3-phospho-glyceroyl phosphate + ADP [RHEA:14801]
Step 3 of 5: phosphoglycerate mutase (2,3-diphosphoglycerate-dependent) (EC 5.4.2.11); phosphoglycerate mutase (2,3-diphosphoglycerate-independent) (EC 5.4.2.12). Genes: gpmI (A10D4_10346, K2KV12)
  (2R)-2-phosphoglycerate = (2R)-3-phosphoglycerate [RHEA:15901]
Step 4 of 5: phosphopyruvate hydratase (EC 4.2.1.11). Genes: eno (A10D4_04265, K2KDJ9)
  (2R)-2-phosphoglycerate = phosphoenolpyruvate + H2O [RHEA:10164]
Step 5 of 5: pyruvate kinase (EC 2.7.1.40). Genes: A10D4_02337 (K2KGB6)
  pyruvate + ATP = phosphoenolpyruvate + ADP + H(+) [RHEA:18157]

Pathway: glycolysis (carbohydrate degradation) in Idiomarina xiamenensis 10-D-4.
